# Protein homeostasis > ubiquitin-proteasome system > ubiquitin-fold protein conjugation > Cullin-based ubiquitylation complexes > CUL3-BTB E3 ubiquitin ligase complexes > BTB/POZ substrate adaptor activities > substrate adaptor (BPM)

Organism: Cucumis sativus
Source: MapMan bin assignment (MapMan store resource 536)

Genes assigned to this bin (3):
- csav3_6g005440
- csav3_4g011970
- csav3_1g041850

Identifier: 19.2.2.8.2.2.6
Parent bin: Protein homeostasis > ubiquitin-proteasome system > ubiquitin-fold protein conjugation > Cullin-based ubiquitylation complexes > CUL3-BTB E3 ubiquitin ligase complexes > BTB/POZ substrate adaptor activities
